# Tyrosine metabolism - Aliarcobacter lanthieri
KEGG pathway alan00350
Organism: Aliarcobacter lanthieri (Prokaryotes > Bacteria > Campylobacterota > Aliarcobacter)
Derived from the reference map by orthology, which does not show that the pathway is active here.
Class: Metabolism > Amino acid metabolism

Reactions
  L-Tyrosine <=> 3-(4-Hydroxyphenyl)pyruvate. L-Tyrosine + 2-Oxoglutarate <=> 3-(4-Hydroxyphenyl)pyruvate + L-Glutamate (R00734, EC 2.6.1.1, 2.6.1.9). Catalysed by aspartate aminotransferase: aspB (ALANTH_0875); histidinol-phosphate aminotransferase: hisC (ALANTH_2072).
